Valine, leucine, and isoleucine metabolism in Actinopolymorpha singaporensis DSM 22024
Subsystem of EMBL GEMs Actinopolymorpha singaporensis DSM 22024, a genome-scale metabolic model of Actinopolymorpha singaporensis DSM 22024. It holds 20 reactions and 20 genes.
The model file names no subsystems; reactions are grouped by the subsystem or pathway that their identifiers have in BiGG, VMH, KEGG or MetaCyc, so a group may be only a fragment of its pathway.

1. 3-hydroxyisobutyryl-CoA hydrolase (3HBCOAHL), EC 3.1.2.4
   H2O + (S)-3-Hydroxyisobutyryl-CoA -> CoA + H+ + 3-Hydroxy-2-methylpropanoate  (cytosol)

2. 3-hydroxyisobutyrate dehydrogenase (HIBDkt), EC 1.1.1.35
   NAD+ + 3-Hydroxy-2-methylpropanoate -> H+ + NADH + (S)-Methylmalonate semialdehyde  (cytosol)
   Genes: WP_092650183.1

3. Acetolactate synthase (ACLS), EC 2.2.1.6
   H+ + 2 Pyruvate -> (S)-2-Acetolactate + CO2  (cytosol)
   Genes: WP_092656172.1 or (WP_092656242.1 and WP_092658391.1)

4. Ketol-acid reductoisomerase (2,3-dihydroxy-3-methylbutanoate) (KARA1), EC 1.1.1.86
   (R)-2,3-Dihydroxy-3-methylbutanoate + NADP+ <-> (S)-2-Acetolactate + H+ + NADPH  (cytosol)
   Genes: WP_092656241.1

5. Acyl CoA dehydrogenase  isobutyryl CoA (ACOADH2), EC 1.3.99.2
   O2 + 2 Isobutyryl-CoA -> 2 H2O + 2 2-Methylprop-2-enoyl-CoA  (cytosol)
   Genes: WP_092654044.1

6. Dihydroxy-acid dehydratase (2,3-dihydroxy-3-methylbutanoate) (DHAD1), EC 4.2.1.9
   (R)-2,3-Dihydroxy-3-methylbutanoate -> 3-Methyl-2-oxobutanoate + H2O  (cytosol)
   Genes: WP_092650000.1 or WP_092656173.1 or WP_092656244.1 or WP_092656767.1

7. 2-isopropylmalate synthase (IPPS), EC 2.3.3.13
   3-Methyl-2-oxobutanoate + Acetyl-CoA + H2O -> 3-Carboxy-3-hydroxy-4-methylpentanoate + CoA + H+  (cytosol)
   Genes: WP_092654781.1 or WP_092656231.1

8. 2-isopropylmalate hydratase (IPPMIb), EC 4.2.1.33
   2-Isopropylmaleate + H2O <-> 3-Carboxy-3-hydroxy-4-methylpentanoate  (cytosol)
   Genes: WP_092656225.1 and WP_092656226.1

9. Valine dehydrogenase (VALDHr), EC 1.4.1.23, 1.4.1.9
   H2O + NAD+ + L-Valine <-> 3-Methyl-2-oxobutanoate + H+ + NADH + Ammonium  (cytosol)
   Genes: WP_092651686.1

10. Valine transaminase (VALTA), EC 2.6.1.6
   2-Oxoglutarate + L-Valine <-> 3-Methyl-2-oxobutanoate + L-Glutamate  (cytosol)
   Genes: WP_092655163.1 or WP_092656237.1

11. Isoleucine transaminase (ILETA), EC 2.6.1.42
   2-Oxoglutarate + L-Isoleucine <-> (S)-3-Methyl-2-oxopentanoate + L-Glutamate  (cytosol)
   Genes: WP_092655163.1 or WP_092656237.1

12. Leucine transaminase (LEUTA), EC 2.6.1.67
   2-Oxoglutarate + L-Leucine <-> 4-Methyl-2-oxopentanoate + L-Glutamate  (cytosol)
   Genes: WP_092655163.1 or WP_092656237.1

13. L leucine dehydrogenase (LLEUDr), EC 1.4.1.9
   H2O + L-Leucine + NAD+ <-> 4-Methyl-2-oxopentanoate + H+ + NADH + Ammonium  (cytosol)
   Genes: WP_092651686.1

14. 3-isopropylmalate dehydrogenase (IPMD), EC 1.1.1.85
   3-Carboxy-2-hydroxy-4-methylpentanoate + NAD+ -> 3-Carboxy-4-methyl-2-oxopentanoate + H+ + NADH  (cytosol)
   Genes: WP_092656238.1

15. 2-Oxo-4-methyl-3-carboxypentanoate decarboxylation (OMCDC), EC 1.1.1.85
   3-Carboxy-4-methyl-2-oxopentanoate + H+ -> 4-Methyl-2-oxopentanoate + CO2  (cytosol)
   Genes: none (spontaneous)

16. 3-isopropylmalate dehydratase (IPPMIa), EC 4.2.1.33
   3-Carboxy-2-hydroxy-4-methylpentanoate <-> 2-Isopropylmaleate + H2O  (cytosol)
   Genes: WP_092656225.1 and WP_092656226.1

17. L-threonine deaminase (THRD_L), EC 4.3.1.19
   L-Threonine -> 2-Oxobutanoate + Ammonium  (cytosol)
   Genes: WP_092652776.1 or WP_092656858.1

18. 2-aceto-2-hydroxybutanoate synthase (ACHBS), EC 2.2.1.6
   2-Oxobutanoate + H+ + Pyruvate -> (S)-2-Aceto-2-hydroxybutanoate + CO2  (cytosol)
   Genes: WP_092656172.1

19. Ketol-acid reductoisomerase (2-Acetolactate) (KARA2), EC 1.1.1.86
   (S)-2-Aceto-2-hydroxybutanoate + H+ + NADPH <-> (R)-2,3-Dihydroxy-3-methylpentanoate + NADP+  (cytosol)
   Genes: WP_092656241.1

20. Dihydroxy-acid dehydratase (2,3-dihydroxy-3-methylpentanoate) (DHAD2), EC 4.2.1.9
   (R)-2,3-Dihydroxy-3-methylpentanoate -> (S)-3-Methyl-2-oxopentanoate + H2O  (cytosol)
   Genes: WP_092650000.1 or WP_092656173.1 or WP_092656767.1

Genes: WP_092656172.1, WP_092656242.1, WP_092658391.1, WP_092654044.1, WP_092650000.1, WP_092656173.1, WP_092656244.1, WP_092656767.1, WP_092650183.1, WP_092655163.1, WP_092656237.1, WP_092656238.1, WP_092656225.1, WP_092656226.1, WP_092654781.1, WP_092656231.1, WP_092656241.1, WP_092651686.1, WP_092652776.1, WP_092656858.1